# RNA processing > organelle machinery > pre-mRNA splicing > mitochondrial RNA splicing > group-II intron splicing > splicing factor (MISF26)

Organism: Secale cereale
Source: MapMan bin assignment (PLAZA 5.0)

Genes assigned to this bin (1):
- GWHGASIY013486

Identifier: 16.11.4.2.1.10
Parent bin: RNA processing > organelle machinery > pre-mRNA splicing > mitochondrial RNA splicing > group-II intron splicing
